Organism: Roseicitreum antarcticum. Proteins placed by automatic annotation (unreviewed entries).

Member: 4-hydroxybenzoate polyprenyltransferase (EC 2.5.1.39). Genes: ubiA (SAMN04488238_107198, A0A1H3AZQ3)
  all-trans-octaprenyl diphosphate + 4-hydroxybenzoate = 4-hydroxy-3-(all-trans-octaprenyl)benzoate + diphosphate [RHEA:27782]
Member: 2-methoxy-6-polyprenyl-1,4-benzoquinol methylase (EC 2.1.1.201); demethylmenaquinone methyltransferase (EC 2.1.1.163). Genes: ubiE (SAMN04488238_104123, A0A1H2XAG2)
  a 2-methoxy-6-(all-trans-polyprenyl)benzene-1,4-diol + S-adenosyl-L-methionine = a 5-methoxy-2-methyl-3-(all-trans-polyprenyl)benzene-1,4-diol + S-adenosyl-L-homocysteine + H(+) [RHEA:28286]
  a 2-demethylmenaquinol + S-adenosyl-L-methionine = a menaquinol + S-adenosyl-L-homocysteine + H(+) [RHEA:42640]
Member: 3-demethylubiquinol 3-O-methyltransferase (EC 2.1.1.64); 2-polyprenyl-6-hydroxyphenol methylase (EC 2.1.1.222). Genes: ubiG (SAMN04488238_107157, A0A1H3AW33)
  a 3-demethylubiquinol + S-adenosyl-L-methionine = a ubiquinol + S-adenosyl-L-homocysteine + H(+) [RHEA:44380]
  a 3-(all-trans-polyprenyl)benzene-1,2-diol + S-adenosyl-L-methionine = a 2-methoxy-6-(all-trans-polyprenyl)phenol + S-adenosyl-L-homocysteine + H(+) [RHEA:31411]
Other members. Genes: SAMN04488238_10185 (A0A1H2QTH0), SAMN04488238_101223 (A0A1H2R7Z3), SAMN04488238_104124 (A0A1H2XAJ3)

Pathway: ubiquinone biosynthesis (cofactor biosynthesis) in Roseicitreum antarcticum.
